Amino sugar and nucleotide sugar metabolism in Saccharomyces cerevisiae S288C
Subsystem of ecModel_batch (Yeast-Species-GEMs, ec_Saccharomyces_cerevisiae_GEM), a genome-scale metabolic model of Saccharomyces cerevisiae S288C. It holds 68 reactions and 29 genes.

- ATP + D-galactose → pmet_r_0458 in the cytoplasm. galactokinase (arm), encoded by GAL1 or GAL3.
- pmet_r_0458 + 4.9781e-06 prot_P04385 → ADP + alpha-D-galactose 1-phosphate + H+ in the cytoplasm. galactokinase (No1), encoded by GAL1.
- alpha-D-galactose 1-phosphate + H+ + UTP + 2.8144e-07 prot_P08431 → diphosphate + UDP-D-galactose in the cytoplasm. galactose-1-phosphate uridylyltransferase (No1), encoded by GAL7.
- UDP-D-galactose + 2.864e-06 prot_P04397 → UDP-D-glucose in the cytoplasm. UDPglucose 4-epimerase (reversible) (No1), encoded by GAL10.
- UDP-D-glucose + 2.864e-06 prot_P04397 → UDP-D-galactose in the cytoplasm. UDPglucose 4-epimerase (No1), encoded by GAL10.
- D-glucose 1-phosphate + UDP-D-galactose + 2.8144e-07 prot_P08431 → alpha-D-galactose 1-phosphate + UDP-D-glucose in the cytoplasm. UDPglucose--hexose-1-phosphate uridylyltransferase (reversible) (No1), encoded by GAL7.
- alpha-D-galactose 1-phosphate + UDP-D-glucose + 2.8144e-07 prot_P08431 → D-glucose 1-phosphate + UDP-D-galactose in the cytoplasm. UDPglucose--hexose-1-phosphate uridylyltransferase (No1), encoded by GAL7.
- D-glucose 1-phosphate + H+ + UTP → pmet_r_1084 in the cytoplasm. UTP-glucose-1-phosphate uridylyltransferase (arm), encoded by YHL012W or UGP1.
- pmet_r_1084 + 6.9444e-06 prot_P38709 → diphosphate + UDP-D-glucose in the cytoplasm. UTP-glucose-1-phosphate uridylyltransferase (No1), encoded by YHL012W.
- diphosphate + UDP-D-glucose → pmet_r_1084_REV in the cytoplasm. UTP-glucose-1-phosphate uridylyltransferase (reversible) (arm), encoded by YHL012W or UGP1.
- 4.3745e-05 prot_P38709 + pmet_r_1084_REV → D-glucose 1-phosphate + H+ + UTP in the cytoplasm. UTP-glucose-1-phosphate uridylyltransferase (reversible) (No1), encoded by YHL012W.
- D-glucose 1-phosphate → pmet_r_0888_REV in the cytoplasm. phosphoglucomutase (reversible) (arm), encoded by PGM1 or PGM2.
- 5.185e-07 prot_P33401 + pmet_r_0888_REV → D-glucose 6-phosphate in the cytoplasm. phosphoglucomutase (reversible) (No1), encoded by PGM1.
- D-glucose 6-phosphate + 2.7778e-07 prot_P12709 → D-fructose 6-phosphate in the cytoplasm. glucose-6-phosphate isomerase (No1), encoded by PGI1.
- D-fructose 6-phosphate + L-glutamine → pmet_r_0477 in the cytoplasm. glutamine-fructose-6-phosphate transaminase (arm), encoded by GFA1 or YMR084W or YMR085W.
- pmet_r_0477 + 7.8247e-06 prot_P14742 → alpha-D-glucosamine 6-phosphate + L-glutamate in the cytoplasm. glutamine-fructose-6-phosphate transaminase (No1), encoded by GFA1.
- acetyl-CoA + alpha-D-glucosamine 6-phosphate + 7.3099e-06 prot_P43577 → CoA + H+ + N-acetyl-D-glucosamine 6-phosphate in the cytoplasm. N-acetylglucosamine-6-phosphate synthase (No1), encoded by GNA1.
- N-acetyl-D-glucosamine 6-phosphate + 9.4482e-05 prot_P38628 → N-acetyl-alpha-D-glucosamine 1-phosphate in the cytoplasm. phosphoacetylglucosamine mutase (No1), encoded by PCM1.
- H+ + N-acetyl-alpha-D-glucosamine 1-phosphate + UTP + 7.8691e-05 prot_P43123 → diphosphate + UDP-N-acetyl-alpha-D-glucosamine in the cytoplasm. UDP-N-acetylglucosamine diphosphorylase (No1), encoded by QRI1.
- UDP-N-acetyl-alpha-D-glucosamine → pmet_r_0272 in the cytoplasm. chitin synthase (arm), encoded by CHS3 or CHS2 or CHS1.
- pmet_r_0272 + 6.8477e-07 prot_P29465 → chitin + H+ + UDP in the cytoplasm. chitin synthase (No1), encoded by CHS3.
- chitin + H2O → pmet_r_0271 in the cytoplasm. chitin deacetylase (arm), encoded by CDA1 or CDA2.
- pmet_r_0271 [cytoplasm] + 5.0272e-07 prot_Q06702 [cytoplasm] → acetate [cytoplasm] + chitosan [cell envelope] + H+ [cytoplasm]. chitin deacetylase (No1), encoded by CDA1.
- pmet_r_0271 [cytoplasm] + 5.0272e-07 prot_Q06703 [cytoplasm] → acetate [cytoplasm] + chitosan [cell envelope] + H+ [cytoplasm]. chitin deacetylase (No2), encoded by CDA2.
- pmet_r_0272 + 6.8477e-07 prot_P14180 → chitin + H+ + UDP in the cytoplasm. chitin synthase (No2), encoded by CHS2.
- pmet_r_0272 + 6.8477e-07 prot_P08004 → chitin + H+ + UDP in the cytoplasm. chitin synthase (No3), encoded by CHS1.
- diphosphate + UDP-N-acetyl-alpha-D-glucosamine + 3.3069e-05 prot_P43123 → H+ + N-acetyl-alpha-D-glucosamine 1-phosphate + UTP in the cytoplasm. UDP-N-acetylglucosamine diphosphorylase (reversible) (No1), encoded by QRI1.
- N-acetyl-alpha-D-glucosamine 1-phosphate + 9.4482e-05 prot_P38628 → N-acetyl-D-glucosamine 6-phosphate in the cytoplasm. phosphoacetylglucosamine mutase (reversible) (No1), encoded by PCM1.
- CoA + H+ + N-acetyl-D-glucosamine 6-phosphate + 7.3099e-06 prot_P43577 → acetyl-CoA + alpha-D-glucosamine 6-phosphate in the cytoplasm. N-acetylglucosamine-6-phosphate synthase (reversible) (No1), encoded by GNA1.
- alpha-D-glucosamine 6-phosphate + 9.4482e-05 prot_P38628 → alpha-D-glucosamine 1-phosphate in the cytoplasm. phosphoglucosamine mutase (reversible) (No1), encoded by PCM1.
- alpha-D-glucosamine 1-phosphate + 9.4482e-05 prot_P38628 → alpha-D-glucosamine 6-phosphate in the cytoplasm. phosphoglucosamine mutase (No1), encoded by PCM1.
- pmet_r_0477 + 7.8247e-06 prot_A2P2R3 → alpha-D-glucosamine 6-phosphate + L-glutamate in the cytoplasm. glutamine-fructose-6-phosphate transaminase (No2), encoded by YMR084W.
- pmet_r_0477 + 7.8247e-06 prot_P0CF18 → alpha-D-glucosamine 6-phosphate + L-glutamate in the cytoplasm. glutamine-fructose-6-phosphate transaminase (No3), encoded by YMR085W.
- D-fructose 6-phosphate + 4.2735e-07 prot_P12709 → D-glucose 6-phosphate in the cytoplasm. glucose-6-phosphate isomerase (reversible) (No1), encoded by PGI1.
- D-glucose 6-phosphate → pmet_r_0888 in the cytoplasm. phosphoglucomutase (arm), encoded by PGM1 or PGM2.
- pmet_r_0888 + 5.185e-07 prot_P33401 → D-glucose 1-phosphate in the cytoplasm. phosphoglucomutase (No1), encoded by PGM1.
- pmet_r_0888 + 5.185e-07 prot_P37012 → D-glucose 1-phosphate in the cytoplasm. phosphoglucomutase (No2), encoded by PGM2.
- D-fructose 6-phosphate + 1.9701e-06 prot_P29952 → D-mannose 6-phosphate in the cytoplasm. mannose-6-phosphate isomerase (reversible) (No1), encoded by PMI40.
- D-mannose 6-phosphate + 1.3889e-05 prot_P29952 → D-fructose 6-phosphate in the cytoplasm. mannose-6-phosphate isomerase (No1), encoded by PMI40.
- D-mannose 6-phosphate + 0.0003367 prot_P07283 → D-mannose 1-phosphate in the cytoplasm. phosphomannomutase (reversible) (No1), encoded by SEC53.
- D-mannose 1-phosphate + GTP + H+ + 1.418e-06 prot_P41940 → diphosphate + GDP-alpha-D-mannose in the cytoplasm. mannose-1-phosphate guanylyltransferase (No1), encoded by PSA1.
- D-mannose 1-phosphate + 6.3131e-05 prot_P07283 → D-mannose 6-phosphate in the cytoplasm. phosphomannomutase (No1), encoded by SEC53.
- 5.185e-07 prot_P37012 + pmet_r_0888_REV → D-glucose 6-phosphate in the cytoplasm. phosphoglucomutase (reversible) (No2), encoded by PGM2.
- 4.3745e-05 prot_P32861 + pmet_r_1084_REV → D-glucose 1-phosphate + H+ + UTP in the cytoplasm. UTP-glucose-1-phosphate uridylyltransferase (reversible) (No2), encoded by UGP1.
- pmet_r_1084 + 6.9444e-06 prot_P32861 → diphosphate + UDP-D-glucose in the cytoplasm. UTP-glucose-1-phosphate uridylyltransferase (No2), encoded by UGP1.
- pmet_r_0458 + 4.9781e-06 prot_P13045 → ADP + alpha-D-galactose 1-phosphate + H+ in the cytoplasm. galactokinase (No2), encoded by GAL3.
- ATP + D-fructose → pmet_r_0533 in the cytoplasm. hexokinase (D-fructose:ATP) (arm), encoded by HXK1 or HXK2 or NGK1.
- pmet_r_0533 + 4.4587e-06 prot_P04806 → ADP + D-fructose 6-phosphate + H+ in the cytoplasm. hexokinase (D-fructose:ATP) (No1), encoded by HXK1.
- pmet_r_0533 + 4.4587e-06 prot_P04807 → ADP + D-fructose 6-phosphate + H+ in the cytoplasm. hexokinase (D-fructose:ATP) (No2), encoded by HXK2.
- pmet_r_0533 + 4.4587e-06 prot_Q06204 → ADP + D-fructose 6-phosphate + H+ in the cytoplasm. hexokinase (D-fructose:ATP) (No3), encoded by NGK1.
- ATP + D-glucose → pmet_r_0534 in the cytoplasm. hexokinase (D-glucose:ATP) (arm), encoded by GLK1 or EMI2 or HXK1 or HXK2 or NGK1.
- pmet_r_0534 + 1.8618e-07 prot_P17709 → ADP + D-glucose 6-phosphate + H+ in the cytoplasm. hexokinase (D-glucose:ATP) (No1), encoded by GLK1.
- pmet_r_0534 + 1.8618e-07 prot_Q04409 → ADP + D-glucose 6-phosphate + H+ in the cytoplasm. hexokinase (D-glucose:ATP) (No2), encoded by EMI2.
- 0.00016633 prot_P04806 + pmet_r_0534 → ADP + D-glucose 6-phosphate + H+ in the cytoplasm. hexokinase (D-glucose:ATP) (No3), encoded by HXK1.
- 0.00016633 prot_P04807 + pmet_r_0534 → ADP + D-glucose 6-phosphate + H+ in the cytoplasm. hexokinase (D-glucose:ATP) (No4), encoded by HXK2.
- 0.00016633 prot_Q06204 + pmet_r_0534 → ADP + D-glucose 6-phosphate + H+ in the cytoplasm. hexokinase (D-glucose:ATP) (No5), encoded by NGK1.
- ATP + D-mannose → pmet_r_0535 in the cytoplasm. hexokinase (D-mannose:ATP) (arm), encoded by HXK1 or HXK2 or NGK1.
- 4.4587e-06 prot_P04806 + pmet_r_0535 → ADP + D-mannose 6-phosphate + H+ in the cytoplasm. hexokinase (D-mannose:ATP) (No1), encoded by HXK1.
- 4.4587e-06 prot_P04807 + pmet_r_0535 → ADP + D-mannose 6-phosphate + H+ in the cytoplasm. hexokinase (D-mannose:ATP) (No2), encoded by HXK2.
- 4.4587e-06 prot_Q06204 + pmet_r_0535 → ADP + D-mannose 6-phosphate + H+ in the cytoplasm. hexokinase (D-mannose:ATP) (No3), encoded by NGK1.
- alpha-D-ribose 1-phosphate(2-) → pmet_r_0907 in the cytoplasm. phosphopentomutase (arm), encoded by PGM1 or PGM2 or PRM15.
- 5.185e-07 prot_P33401 + pmet_r_0907 → ribose-5-phosphate in the cytoplasm. phosphopentomutase (No1), encoded by PGM1.
- ribose-5-phosphate → pmet_r_0907_REV in the cytoplasm. phosphopentomutase (reversible) (arm), encoded by PGM1 or PGM2 or PRM15.
- 5.185e-07 prot_P33401 + pmet_r_0907_REV → alpha-D-ribose 1-phosphate(2-) in the cytoplasm. phosphopentomutase (reversible) (No1), encoded by PGM1.
- 5.185e-07 prot_P37012 + pmet_r_0907_REV → alpha-D-ribose 1-phosphate(2-) in the cytoplasm. phosphopentomutase (reversible) (No2), encoded by PGM2.
- 1.6057e-06 prot_Q03262 + pmet_r_0907_REV → alpha-D-ribose 1-phosphate(2-) in the cytoplasm. phosphopentomutase (reversible) (No3), encoded by PRM15.
- 5.185e-07 prot_P37012 + pmet_r_0907 → ribose-5-phosphate in the cytoplasm. phosphopentomutase (No2), encoded by PGM2.
- pmet_r_0907 + 1.6057e-06 prot_Q03262 → ribose-5-phosphate in the cytoplasm. phosphopentomutase (No3), encoded by PRM15.

Genes: CDA1, CDA2, CHS3, CHS2, CHS1, GAL1, GAL3, GAL7, PGI1, GFA1, YMR084W, YMR085W, HXK1, HXK2, NGK1, GLK1, EMI2, PSA1, PMI40, GNA1, PCM1, PGM1, PGM2, SEC53, PRM15, QRI1, GAL10, YHL012W, UGP1